Organism: Pseudomonas cremoricolorata. Proteins placed by automatic annotation (unreviewed entries).

Sub-pathway: AMP from IMP
Step 1 of 2: adenylosuccinate synthase (EC 6.3.4.4). Genes: purA (LK03_03180, A0A089WMC1)
  IMP + L-aspartate + GTP = N(6)-(1,2-dicarboxyethyl)-AMP + GDP + phosphate + 2 H(+) [RHEA:15753]
Step 2 of 2: adenylosuccinate lyase (EC 4.3.2.2). Genes: LK03_19650 (A0A089WPW7)
  (2S)-2-[5-amino-1-(5-phospho-beta-D-ribosyl)imidazole-4-carboxamido]succinate = 5-amino-1-(5-phospho-beta-D-ribosyl)imidazole-4-carboxamide + fumarate [RHEA:23920]
  N(6)-(1,2-dicarboxyethyl)-AMP = fumarate + AMP [RHEA:16853]

Pathway: AMP biosynthesis via de novo pathway (purine metabolism) in Pseudomonas cremoricolorata.
